Organism: Microchloropsis gaditana. Proteins placed by automatic annotation (unreviewed entries).

Other members. Genes: NGATSA_2038900 (I2CPZ7), NGATSA_2035300 (I2CRK3)

Pathway: glycosylphosphatidylinositol-anchor biosynthesis (glycolipid biosynthesis) in Microchloropsis gaditana.
